Ubiquinone and other terpenoid-quinone biosynthesis in Bacillus amyloliquefaciens subsp amyloliquefaciens DC 12
Subsystem of AGORA2 Bacillus amyloliquefaciens subsp amyloliquefaciens DC 12, a genome-scale metabolic model of Bacillus amyloliquefaciens subsp amyloliquefaciens DC 12, version 2.01. It holds 19 reactions and 11 genes.

- 2-Demethylmenaquinone 8 + S-Adenosyl-L-methionine <=> S-Adenosyl-L-homocysteine + H+ + Menaquinone 8 in the cytosol. S-adenosylmethione:2-demthylmenaquinone methyltransferase (menaquinone 8), no gene assigned. MetaNetX MNXR68360.
- S-Adenosyl-L-methionine + Demethylphylloquinone <=> S-Adenosyl-L-homocysteine + H+ + phylloquinone in the cytosol. 2-heptaprenyl-1,4-naphthoquinone methyltransferase (EC 2.1.1.163) (EC 2.1.1.-), encoded by g.207940.CDS.1776. MetaNetX MNXR74897.
- 4-hydroxybenzoate + all-trans-Octaprenyl diphosphate => 3-Octaprenyl-4-hydroxybenzoate + Diphosphate in the cytosol. Hydroxybenzoate octaprenyltransferase (EC 2.5.1.39), no gene assigned. MetaNetX MNXR55621.
- 3-Octaprenyl-4-hydroxybenzoate + H+ => 2-Octaprenylphenol + CO2 in the cytosol. Octaprenyl-hydroxybenzoate decarboxylase (EC 4.1.1.-), encoded by g.207940.CDS.3199. MetaNetX MNXR3978.
- 2-Octaprenylphenol + 2 ATP + 3 H2O + NAD+ => 2-Octaprenyl-6-hydroxyphenol + 2 ADP + 3 H+ + NADH + 2 phosphate in the cytosol. 2-Octaprenylphenol hydroxylase (anaerobic), no gene assigned. MetaNetX MNXR3981.
- 2-Octaprenyl-6-hydroxyphenol + S-Adenosyl-L-methionine => 2-Octaprenyl-6-methoxyphenol + S-Adenosyl-L-homocysteine + H+ in the cytosol. 2-octaprenyl-6-hydroxyphenol methylase (EC 2.1.1.222, 2.1.1.64), no gene assigned. MetaNetX MNXR3953.
- 2-Octaprenyl-6-methoxyphenol + 2 ATP + 3 H2O + NAD+ => 2-Octaprenyl-6-methoxy-1,4-benzoquinol + 2 ADP + 3 H+ + NADH + 2 phosphate in the cytosol. 2-octaprenyl-6-methoxyphenol hydroxylase (anaerobic) (EC 1.14.13.-), no gene assigned.
- 2-Octaprenyl-6-methoxy-1,4-benzoquinol + S-Adenosyl-L-methionine => 2-Octaprenyl-3-methyl-6-methoxy- 1,4-benzoquinol + S-Adenosyl-L-homocysteine + H+ in the cytosol. 2-Octaprenyl-6-methoxy-benzoquinol methylase (EC 2.1.1.201), no gene assigned. MetaNetX MNXR69584.
- 2-Octaprenyl-3-methyl-6-methoxy- 1,4-benzoquinol + 2 ATP + 3 H2O + NAD+ => 2-Octaprenyl-3-methyl-5-hydroxy-6-methoxy-1,4-benzoquinol + 2 ADP + 3 H+ + NADH + 2 phosphate in the cytosol. 2-Octaprenyl-3-methyl-6-methoxy-1,4-benzoquinol hydroxylase (anaerobic) (EC 1.14.13.-), no gene assigned. MetaNetX MNXR69587.
- 2-Octaprenyl-3-methyl-5-hydroxy-6-methoxy-1,4-benzoquinol + S-Adenosyl-L-methionine => S-Adenosyl-L-homocysteine + H+ + Ubiquinol-8 in the cytosol. 3-Dimethylubiquinonol 3-methyltransferase (EC 2.1.1.64), no gene assigned. MetaNetX MNXR1632.
- chorismate <=> Isochorismate in the cytosol. isochorismate synthase (EC 5.4.99.6), encoded by g.207940.CDS.2133 or g.207940.CDS.3932. MetaNetX MNXR3070.
- 2-Oxoglutarate + H+ + Isochorismate => 2-Succinyl-5-enolpyruvyl-6-hydroxy-3-cyclohexene-1-carboxylate + CO2 in the cytosol. 2-succinyl-5-enolpyruvyl-6-hydroxy-3-cyclohexene-1-carboxylic-acid synthase (EC 2.2.1.9), encoded by g.207940.CDS.2762. MetaNetX MNXR57284.
- 2-Succinyl-5-enolpyruvyl-6-hydroxy-3-cyclohexene-1-carboxylate => 2-Succinyl-6-hydroxy-2,4-cyclohexadiene-1-carboxylate + Pyruvate in the cytosol. 2-succinyl-6-hydroxy-2,4-cyclohexadiene-1-carboxylate synthase (EC 4.2.99.20), encoded by g.207940.CDS.2883. MetaNetX MNXR57288.
- 2-Succinyl-6-hydroxy-2,4-cyclohexadiene-1-carboxylate => H2O + o-Succinylbenzoate in the cytosol. O-succinylbenzoate-CoA synthase (EC 4.2.1.-), encoded by g.207940.CDS.2629. MetaNetX MNXR4945.
- ATP + CoA + o-Succinylbenzoate => AMP + Diphosphate + O-Succinylbenzoyl-CoA in the cytosol. o-succinylbenzoate-CoA ligase (EC 6.2.1.26), encoded by g.207940.CDS.2499. MetaNetX MNXR4944.
- H+ + O-Succinylbenzoyl-CoA => 1,4-Dihydroxy-2-naphthoyl-CoA + H2O in the cytosol. 1,4-dihydroxy-2-naphthoyl-CoA synthase, encoded by g.207940.CDS.2874 or g.207940.CDS.1145.
- O-Succinylbenzoyl-CoA => CoA + 1,4-Dihydroxy-2-naphthoate in the cytosol. naphthoate synthase (EC 4.1.3.36), encoded by g.207940.CDS.2874 or g.207940.CDS.1145. MetaNetX MNXR3857.
- 1,4-Dihydroxy-2-naphthoate + Phytyl diphosphate <=> CO2 + Demethylphylloquinone + H+ + Diphosphate in the cytosol. 1,4-dihydroxy-2-naphthoate octaprenyltransferase (EC 2.5.1.74), encoded by g.207940.CDS.2034. MetaNetX MNXR74896.
- 1,4-Dihydroxy-2-naphthoate + H+ + all-trans-Octaprenyl diphosphate => 2-Demethylmenaquinol 8 + CO2 + Diphosphate in the cytosol. 1,4-dihydroxy-2-naphthoate octaprenyltransferase (EC 2.5.1.74), encoded by g.207940.CDS.2034. MetaNetX MNXR55224.